# Naphthalene degradation - Sphingobium indicum UT26S
KEGG pathway sjp00626
Organism: Sphingobium indicum UT26S (Prokaryotes > Bacteria > Alphaproteobacteria > Sphingobium)
Derived from the reference map by orthology, which does not show that the pathway is active here.
Class: Metabolism > Xenobiotics biodegradation and metabolism

Reactions
* 1-Hydroxymethylnaphthalene => 1-Naphthaldehyde. 1-Hydroxymethylnaphthalene + NAD+ <=> 1-Naphthaldehyde + NADH + H+ (R06917, EC 1.1.1.1). Catalysed by S-(hydroxymethyl)glutathione dehydrogenase / alcohol dehydrogenase: adh (SJA_C2-02880), SJA_P1-01350; alcohol dehydrogenase, propanol-preferring: adh (SJA_C1-05070).
* (2-Naphthyl)methanol => 2-Naphthaldehyde. (2-Naphthyl)methanol + NAD+ <=> 2-Naphthaldehyde + NADH + H+ (R06927, EC 1.1.1.1). Catalysed by S-(hydroxymethyl)glutathione dehydrogenase / alcohol dehydrogenase: adh, SJA_P1-01350; alcohol dehydrogenase, propanol-preferring: adh.
